A KEGG organism pathway
Organism: Pectobacterium atrosepticum JG10-08 (Prokaryotes > Bacteria > Enterobacteria > Pectobacterium)
Derived from the reference map by orthology, which does not show that the pathway is active here.

[Reactions]
* L-Aspartate => 4-Phospho-L-aspartate. ATP + L-Aspartate <=> ADP + 4-Phospho-L-aspartate (R00480, EC 2.7.2.4). Catalysed by aspartate kinase: EV46_19530; bifunctional aspartokinase / homoserine dehydrogenase 1: thrA (EV46_19080); bifunctional aspartokinase / homoserine dehydrogenase 2: metL (EV46_21240).
* Sulfate => Adenylyl sulfate. ATP + Sulfate <=> Diphosphate + Adenylyl sulfate (R00529, EC 2.7.7.4). Catalysed by sulfate adenylyltransferase subunit 1: cysN (EV46_17570); sulfate adenylyltransferase subunit 2: EV46_17575.
* Pyruvate + L-Aspartate 4-semialdehyde => (2S,4S)-4-Hydroxy-2,3,4,5-tetrahydrodipicolinate. L-Aspartate 4-semialdehyde + Pyruvate <=> (2S,4S)-4-Hydroxy-2,3,4,5-tetrahydrodipicolinate + H2O (R10147, EC 4.3.3.7). Catalysed by 4-hydroxy-tetrahydrodipicolinate synthase: EV46_05130, EV46_06345, EV46_18450, EV46_22050.
* (2S,4S)-4-Hydroxy-2,3,4,5-tetrahydrodipicolinate => 2,3,4,5-Tetrahydrodipicolinate. 2,3,4,5-Tetrahydrodipicolinate + NAD+ + H2O <=> (2S,4S)-4-Hydroxy-2,3,4,5-tetrahydrodipicolinate + NADH + H+ (R04198, EC 1.17.1.8). Catalysed by 4-hydroxy-tetrahydrodipicolinate reductase: EV46_18985.
* (2S,4S)-4-Hydroxy-2,3,4,5-tetrahydrodipicolinate => 2,3,4,5-Tetrahydrodipicolinate. 2,3,4,5-Tetrahydrodipicolinate + NADP+ + H2O <=> (2S,4S)-4-Hydroxy-2,3,4,5-tetrahydrodipicolinate + NADPH + H+ (R04199, EC 1.17.1.8). Catalysed by 4-hydroxy-tetrahydrodipicolinate reductase: EV46_18985.

[Other genes on the map]
* EV46_20690: aspartate-semialdehyde dehydrogenase [K00133; EC 1.2.1.11]

[Compounds on the reference map, across all species]
S-Adenosyl-L-methionine; Pyruvate; L-Aspartate; Sulfate; L-Arginine; L-Serine; L-Tyrosine; L-Threonine; Adenylyl sulfate; L-Aspartate 4-semialdehyde; Isonocardicin A; 3-(4-Hydroxyphenyl)pyruvate; Nocardicin E; Nocardicin A; 4-Phospho-L-aspartate; (S)-4-Hydroxymandelate; 4-Hydroxyphenylglyoxylate; 2,3,4,5-Tetrahydrodipicolinate; N-Acetyl-L-2-amino-6-oxopimelate; L-4-Hydroxyphenylglycine; SQ 26180; Nocardicin C; Isonocardicin C; Nocardicin G; (2S,4S)-4-Hydroxy-2,3,4,5-tetrahydrodipicolinate; C20911; C20912; C20913; C20914; C20915; C20916; Tabtoxin; Tabtoxinine-beta-lactam; Isotabtoxin; Tabtoxinine-delta-lactam; N1-Acetyl-tabtoxinine-beta-lactam; Sulfazecin; MM 42842; 3alpha-Hydroxy-3-aminoacylmonobactamic acid

The pathway described above: Monobactam biosynthesis - Pectobacterium atrosepticum JG10-08
KEGG pathway patr00261
Class: Metabolism > Biosynthesis of other secondary metabolites

Monobactams are beta-lactam antibiotics containing a monocyclic beta-lactam nucleus, which is structurally different from penicillin and cephalosporin core structures with another fused ring. This diagram shows biosynthesis of nocardicin A, a naturally occurring monobactam, via the pentapeptide formed by condensation of L-4-hydroxyphenylglycine (L-pHPG), L-arginine and L-serine. Other naturally occurring monobactams are also shown but the biosynthetic pathway is not yet fully characterized. Sulfazecin and other 3-aminomonobactamic acid derivatives are derived from serine or threonine, and tabtoxinine-beta-lactam is a phytotoxin. Aztreonam, a synthetic monobactam originally isolated as SQ 26,180 from Chromobacterium violaceum, is the first clinically used monobactam.

[Related pathways]
* Alanine, aspartate and glutamate metabolism; Glycine, serine and threonine metabolism; Lysine biosynthesis; Phenylalanine, tyrosine and tryptophan biosynthesis
